Glycerophospholipid metabolism in Belnapia rosea

Class: Membrane lipid metabolism. Proteins placed by automatic annotation (unreviewed entries).

Member: glycerol-3-phosphate dehydrogenase [NAD(P)(+)] (EC 1.1.1.94); glycerol-3-phosphate dehydrogenase (NAD(+)) (EC 1.1.1.8). Genes: gpsA (SAMN04487779_100192, A0A1G6J8D1)
  sn-glycerol 3-phosphate + NAD(+) = dihydroxyacetone phosphate + NADH + H(+) [RHEA:11092]
  sn-glycerol 3-phosphate + NADP(+) = dihydroxyacetone phosphate + NADPH + H(+) [RHEA:11096]
